Lipoate biosynthesis in Melioribacter roseus P3M-2

Genome GCF_000279145.1 (Other_Bacteria); 3 of 3 orthologous groups present.

- LipA, Lipoate synthase (COG0320; EC 2.8.1.8): MROS_RS11645 (WP_014856922.1, 301 aa)
- LipB, Lipoate-protein ligase B (COG0321; EC 2.3.1.181): MROS_RS11630 (WP_014856919.1, 229 aa)
- LplA, Lipoate-protein ligase A (COG0095; EC 6.3.1.20): MROS_RS15150 (WP_014856543.1, 255 aa)
